Pathway: Mycolic acid biosynthesis - Pseudoleptotrichia goodfellowii
KEGG pathway lgo00074
Organism: Pseudoleptotrichia goodfellowii (Prokaryotes > Bacteria > Fusobacteriota > Pseudoleptotrichia)
Projected from a reference pathway through KEGG orthologs, so not all of it need apply to this organism.
Class: Metabolism > Lipid metabolism

Reactions
* Malonyl-CoA + Acyl-carrier protein => Malonyl-[acyl-carrier protein]. Malonyl-CoA + Acyl-carrier protein <=> CoA + Malonyl-[acyl-carrier protein] (R01626, EC 2.3.1.39). Catalysed by [acyl-carrier-protein] S-malonyltransferase: JCM16774_1343.
* Apo-[acyl-carrier protein] => Acyl-carrier protein. CoA + Apo-[acyl-carrier protein] <=> Adenosine 3',5'-bisphosphate + Acyl-carrier protein (R01625, EC 2.7.8.7). Catalysed by holo-[acyl-carrier protein] synthase: JCM16774_0126.

Other genes on the map
* JCM16774_1342: acyl carrier protein [K02078]
